DNA replication in Ilumatobacter fluminis

Class: Genetic information processing. Proteins placed by automatic annotation (unreviewed entries).

Member: ribonucleoside-diphosphate reductase (EC 1.17.4.1). Genes: BDK89_0297 (A0A4R7HUV4), BDK89_0298 (A0A4R7HUY2)
  a 2'-deoxyribonucleoside 5'-diphosphate + [thioredoxin]-disulfide + H2O = a ribonucleoside 5'-diphosphate + [thioredoxin]-dithiol [RHEA:23252]
